AGORA2 Alistipes onderdonkii ERR2230089: Nucleotide interconversion
Organism: Alistipes onderdonkii ERR2230089
41 reactions and 21 genes.

reaction | equation | compartment | EC | gene rule | PMID
ADK1: Adenylate Kinase | AMP + ATP <-> 2 ADP | cytosol | 2.7.4.3 | ERR2230089.contigs.RAST.CDS.2484 | -
ADK2: adenylate kinase (Inorganic triphosphate) | AMP + triphosphate(5-) <-> ADP + Diphosphate | cytosol | 2.7.4.3 | ERR2230089.contigs.RAST.CDS.2484 | -
ADPRDP: ADPribose Diphosphatase | ADPribose + Water -> AMP + 2 proton + alpha-D-Ribose 5-phosphate | cytosol | 3.6.1.13 | ERR2230089.contigs.RAST.CDS.973 | -
ADSS: Adenylosuccinate Synthase | L-aspartate + GTP + IMP -> N6-(1,2-Dicarboxyethyl)-AMP + GDP + 2 proton + hydrogenphosphate | cytosol | 6.3.4.4 | ERR2230089.contigs.RAST.CDS.584 | -
BPNT: 3, 5-Bisphosphate Nucleotidase | Water + adenosine 3,5-bismonophosphate(4-) -> AMP + hydrogenphosphate | cytosol | 3.1.3.7, 3.1.3.97 | ERR2230089.contigs.RAST.CDS.1028 | -
CYTDK1: ATPcytidine 5-Phosphotransferase | ATP + Cytidine -> ADP + CMP + proton | cytosol | 2.7.1.213, 2.7.1.48 | ERR2230089.contigs.RAST.CDS.1958 or ERR2230089.contigs.RAST.CDS.2493 | -
CYTDK2: cytidine kinase (GTP) | Cytidine + GTP -> CMP + GDP + proton | cytosol | 2.7.1.213, 2.7.1.48 | ERR2230089.contigs.RAST.CDS.1958 or ERR2230089.contigs.RAST.CDS.2493 | -
CYTDK3: ITPcytidine 5-phosphotransferase | Cytidine + ITP(3-) -> CMP + proton + IDP(3-) | cytosol | 2.7.4.14 | ERR2230089.contigs.RAST.CDS.404 or ERR2230089.contigs.RAST.CDS.1207 | -
CYTK1: Cytidylate Kinase (CMP) | ATP + CMP <-> ADP + CDP | cytosol | 2.7.4.14, 2.7.4.25 | ERR2230089.contigs.RAST.CDS.1207 or ERR2230089.contigs.RAST.CDS.404 | -
CYTK2: Cytidylate Kinase (dCMP) | ATP + dCMP <-> ADP + dCDP | cytosol | 2.7.4.13, 2.7.4.14, 2.7.4.25 | ERR2230089.contigs.RAST.CDS.404 or ERR2230089.contigs.RAST.CDS.1207 | -
DURIK1: Deoxyuridine Kinase (ATP:Deoxyuridine) | ATP + Deoxyuridine -> ADP + dUMP + proton | cytosol | 2.7.1.145, 2.7.1.21 | ERR2230089.contigs.RAST.CDS.458 | -
TMDS: Thymidylate Synthase | dUMP + 5,10-Methylenetetrahydrofolate -> 7,8-Dihydrofolate + dTMP | cytosol | 2.1.1.45 | ERR2230089.contigs.RAST.CDS.2753 | -
DTMPK: DTMP Kinase | ATP + dTMP -> ADP + dTDP | cytosol | 2.7.4.12, 2.7.4.13, 2.7.4.9 | ERR2230089.contigs.RAST.CDS.2304 | -
NDPK4: Nucleoside-Diphosphate Kinase (ATP:dTDP) | ATP + dTDP <-> ADP + dTTP | cytosol | 2.7.4.6 | - | -
DURIPP: Deoxyuridine Phosphorylase | Deoxyuridine + hydrogenphosphate <-> 2-Deoxy-D-ribose 1-phosphate + uracil | cytosol | 2.4.2.1, 2.4.2.2, 2.4.2.3, 2.4.2.4 | ERR2230089.contigs.RAST.CDS.3006 or ERR2230089.contigs.RAST.CDS.2019 | -
IMPD: IMP Dehydrogenase | Water + IMP + Nicotinamide adenine dinucleotide -> proton + Nicotinamide adenine dinucleotide - reduced + Xanthosine 5-phosphate | cytosol | 1.1.1.205 | ERR2230089.contigs.RAST.CDS.2381 | -
GMPS2: GMP Synthase | ATP + L-glutamine + Water + Xanthosine 5-phosphate -> AMP + L-glutamate + GMP + 2 proton + Diphosphate | cytosol | 6.3.5.2 | ERR2230089.contigs.RAST.CDS.2379 | -
GK1: Guanylate Kinase (GMP:ATP) | ATP + GMP <-> ADP + GDP | cytosol | 2.7.4.8 | ERR2230089.contigs.RAST.CDS.2164 | -
GK2: guanylate kinase (GMPdATP) | dATP + GMP <-> dADP + GDP | cytosol | 2.7.4.8 | ERR2230089.contigs.RAST.CDS.2164 | -
r0345: ATP:AMP Phosphotransferase Ec:2.7.4.11 | ATP + dAMP(2-) <-> ADP + dADP | cytosol | 2.7.4.11 | ERR2230089.contigs.RAST.CDS.2484 | -
NTD9: 5-Nucleotidase (GMP) | GMP + Water -> Guanosine + hydrogenphosphate | cytosol | 3.1.3.5 | ERR2230089.contigs.RAST.CDS.2492 | -
NTD10: 5-Nucleotidase (XMP) | Water + Xanthosine 5-phosphate -> hydrogenphosphate + xanthosine | cytosol | 3.1.3.5 | ERR2230089.contigs.RAST.CDS.2492 | -
PUNP7: Purine-Nucleoside Phosphorylase (Xanthosine) | hydrogenphosphate + xanthosine <-> alpha-D-Ribose 1-phosphate + Xanthine | cytosol | 2.4.2.-, 2.4.2.1 | ERR2230089.contigs.RAST.CDS.3006 or ERR2230089.contigs.RAST.CDS.2019 | -
PUNP1: Purine-Nucleoside Phosphorylase (Adenosine) | Adenosine + hydrogenphosphate <-> Adenine + alpha-D-Ribose 1-phosphate | cytosol | 2.4.2.1 | ERR2230089.contigs.RAST.CDS.2019 or ERR2230089.contigs.RAST.CDS.3006 | -
NDPK1: Nucleoside-Diphosphate Kinase (ATP:GDP) | ATP + GDP <-> ADP + GTP | cytosol | 2.7.4.6 | - | -
NDPK2: Nucleoside-Diphosphate Kinase (ATP:UDP) | ATP + UDP <-> ADP + UTP | cytosol | 2.7.4.6 | - | -
CTPS1: CTP Synthase (NH3) | ATP + Ammonium + UTP -> ADP + CTP + 2 proton + hydrogenphosphate | cytosol | 6.3.4.2 | ERR2230089.contigs.RAST.CDS.1062 | -
RNTR3: ribonucleoside-triphosphate reductase (CTP) | CTP + Reduced thioredoxin -> dCTP + Water + Oxidized thioredoxin | cytosol | 1.17.4.2 | ERR2230089.contigs.RAST.CDS.1583 | -
CYTDK4: UTPcytidine 5-phosphotransferase | Cytidine + UTP -> CMP + proton + UDP | cytosol | 2.7.1.48 | ERR2230089.contigs.RAST.CDS.1958 or ERR2230089.contigs.RAST.CDS.2493 | -
RNTR4: ribonucleoside-triphosphate reductase (UTP) | Reduced thioredoxin + UTP -> dUTP + Water + Oxidized thioredoxin | cytosol | 1.17.4.2 | ERR2230089.contigs.RAST.CDS.1583 | -
NTD7: 5-Nucleotidase (AMP) | AMP + Water -> Adenosine + hydrogenphosphate | cytosol | 3.1.3.5 | ERR2230089.contigs.RAST.CDS.2492 | -
PPGPPDP: guanosine-3,5-bis(diphosphate) 3-diphosphatase | Water + Guanosine 3,5-bis(diphosphate) -> GDP + Diphosphate | cytosol | 3.1.7.2 | ERR2230089.contigs.RAST.CDS.2198 | -
RNTR1: ribonucleoside-triphosphate reductase (ATP) | ATP + Reduced thioredoxin -> dATP + Water + Oxidized thioredoxin | cytosol | 1.17.4.2 | ERR2230089.contigs.RAST.CDS.1583 | -
RNTR2: ribonucleoside-triphosphate reductase (GTP) | GTP + Reduced thioredoxin -> dGTP + Water + Oxidized thioredoxin | cytosol | 1.17.4.2 | ERR2230089.contigs.RAST.CDS.1583 | -
TMDK1: Thymidine Kinase (ATP:Thymidine) | ATP + Thymidine -> ADP + dTMP + proton | cytosol | 2.7.1.145, 2.7.1.21 | ERR2230089.contigs.RAST.CDS.458 | -
URIDK1: uridylate kinase (UMP) | ATP + UMP -> ADP + UDP | cytosol | 2.7.4.22 | - | -
DADNK: Deoxyadenosine Kinase | ATP + 2-deoxyadenosine -> ADP + dAMP(2-) + proton | cytosol | 2.7.1.145, 2.7.1.74, 2.7.1.76 | ERR2230089.contigs.RAST.CDS.1032 and ERR2230089.contigs.RAST.CDS.1032 | -
NTD6: 5-Nucleotidase (dAMP) | dAMP(2-) + Water -> 2-deoxyadenosine + hydrogenphosphate | cytosol | 3.1.3.5, 3.1.3.89 | ERR2230089.contigs.RAST.CDS.2492 | -
DGK1: Deoxyguanylate Kinase (dGMP:ATP) | ATP + dGMP <-> ADP + dGDP | cytosol | 2.7.4.12, 2.7.4.13, 2.7.4.8 | ERR2230089.contigs.RAST.CDS.2164 | -
NTD8: 5-Nucleotidase (dGMP) | dGMP + Water -> Deoxyguanosine + hydrogenphosphate | cytosol | 3.1.3.5, 3.1.3.89 | ERR2230089.contigs.RAST.CDS.2492 | -
r0456: ATP:Deoxyguanosine 5-Phosphotransferase | ATP + Deoxyguanosine -> ADP + dGMP + proton | cytosol | 2.7.1.113 | ERR2230089.contigs.RAST.CDS.1032 and ERR2230089.contigs.RAST.CDS.1032 | -

Genes: ERR2230089.contigs.RAST.CDS.2484, ERR2230089.contigs.RAST.CDS.973, ERR2230089.contigs.RAST.CDS.584, ERR2230089.contigs.RAST.CDS.1028, ERR2230089.contigs.RAST.CDS.1062, ERR2230089.contigs.RAST.CDS.1958, ERR2230089.contigs.RAST.CDS.2493, ERR2230089.contigs.RAST.CDS.404, ERR2230089.contigs.RAST.CDS.1207, ERR2230089.contigs.RAST.CDS.1032, ERR2230089.contigs.RAST.CDS.2164, ERR2230089.contigs.RAST.CDS.2304, ERR2230089.contigs.RAST.CDS.458, ERR2230089.contigs.RAST.CDS.3006, ERR2230089.contigs.RAST.CDS.2019, ERR2230089.contigs.RAST.CDS.2379, ERR2230089.contigs.RAST.CDS.2381, ERR2230089.contigs.RAST.CDS.2492, ERR2230089.contigs.RAST.CDS.2198, ERR2230089.contigs.RAST.CDS.1583, ERR2230089.contigs.RAST.CDS.2753